A KEGG organism pathway
Organism: Desulfuromonas versatilis (Prokaryotes > Bacteria > Thermodesulfobacteriota > Desulfuromonas)
Projected from a reference pathway through KEGG orthologs, so not all of it need apply to this organism.

Genes
* DESUT3_37720: hypothetical protein [K02851; EC 2.7.8.33, 2.7.8.35]
* DESUT3_24600: hypothetical protein [K02851; EC 2.7.8.33, 2.7.8.35]

The pathway described above: O-Antigen repeat unit biosynthesis - Desulfuromonas versatilis
KEGG pathway dve00542
Class: Metabolism > Glycan biosynthesis and metabolism
